Organism: Brassica rapa ssp. Pekinensis
Source: ChinesecabbageCyc enzyme list, placed on PMN pathways by enzyme name (computationally predicted pathway/genome database)

Steps:
1. a [glycerolipid]-linoleate + 2 ferrocytochrome b5 + dioxygen + 2 H+ => a [glycerolipid]-vernolate + 2 ferricytochrome b5 + H2O (EC 1.14.18)
   enzyme: linoleate 12-epoxygenase, encoded by BRAA03G031710.3.5C, BRAA10G031680.3.5C, BRAA09G063140.3.5C, BRAA01G031650.3.5C, BRAA08G032090.3.5C, BRAA03G001720.3.5C

Genes (6): BRAA03G031710.3.5C, BRAA10G031680.3.5C, BRAA09G063140.3.5C, BRAA01G031650.3.5C, BRAA08G032090.3.5C, BRAA03G001720.3.5C

This is the pathway vernolate biosynthesis I

Identifier: PWY-6014
Synonyms: vernolic acid biosynthesis I
Pathway class: Vernolate Biosynthesis
Linked pathways: a [glycerolipid]-linoleate -> linoleate biosynthesis I (plants)
Evidence in the reference record: computational

Summary (from the reference record of this pathway):
Vernolic acid is an unusual fatty acid containing an epoxy bond. It was found in high concentration in seed oils of the Vernonia sp, Crepis palaestina as well as Euphorbia lagascae (from 60 up to 75%). Epoxy fatty acids are widely used as plastisizers. Divergent classes of enzymes have been reported to catalyze the synthesis of vernolic acid from linoleic acid. In developing seeds of Euphorbia lagascae, the epoxidation reaction can be catalyzed by a cytochrome P450 which acts on linoleic acid bound to phosphatidylcholine [PMID 8489257] as well as on free linoleic acids [PMID 8267615]. A peroxygenase was also reported in this plant to epoxidize free linoleic acid to vernolic acid [PMID 8267615]. In contrast, in Crepis palaestina, a fatty acid desaturase-like enzyme is involved [PMID 9572738].
